Biotin biosynthesis in Aeromonas salmonicida sub salmonicida A449

Genome GCF_000196395.1 (Gammaproteobacteria); 6 of 8 orthologous groups present.

- UbiE, Ubiquinone/menaquinone biosynthesis C-methylase UbiE/MenG (COG2226): ASA_RS04630 (WP_005317815.1, 358 aa), ASA_RS13910 (WP_005309825.1, 240 aa), ASA_RS14200 (WP_005313097.1, 247 aa), ASA_RS14345 (WP_085941631.1, 271 aa), ASA_RS21325 (WP_005320731.1, 250 aa), ASA_RS25815 (WP_227534446.1, 96 aa)
- BioF, 7-keto-8-aminopelargonate synthetase (COG0156; EC 2.3.1.47): ASA_RS00600 (WP_005318148.1, 365 aa), ASA_RS14350 (WP_005313003.1, 398 aa)
- BioA, Adenosylmethionine-8-amino-7-oxononanoate aminotransferase (COG0161; EC 2.6.1.62): ASA_RS00995 (WP_005318327.1, 472 aa), ASA_RS14360 (WP_005312997.1, 424 aa), ASA_RS20560 (WP_005319962.1, 443 aa)
- BioD, Dethiobiotin synthetase (COG0132; EC 6.3.3.3): ASA_RS14340 (WP_005313009.1, 226 aa)
- BioB, Biotin synthase (COG0502; EC 2.8.1.6): ASA_RS14355 (WP_005313000.1, 362 aa)
- BirA2, Biotin-protein ligase (COG0340; EC 6.3.4.15): ASA_RS01465 (WP_005318534.1, 321 aa)
Not found in this genome: CypX (COG2124), BioW (COG1424)
